UMP biosynthesis via salvage pathway in Vibrio hepatarius

Class: Pyrimidine metabolism. Proteins placed by automatic annotation (unreviewed entries).

Sub-pathway: UMP from uridine
Step 1 of 1: uridine/cytidine kinase (EC 2.7.1.48). Genes: udk (AKJ31_06385, A0A0M0I3E6)
  uridine + ATP = UMP + ADP + H(+) [RHEA:16825]
  cytidine + ATP = CMP + ADP + H(+) [RHEA:24674]

Sub-pathway: uracil from uridine (phosphorylase route)
Step 1 of 1: uridine phosphorylase (EC 2.4.2.3); pyrimidine-nucleoside phosphorylase (EC 2.4.2.2). Genes: AKJ31_06405 (A0A0M0I2T0)
  uridine + phosphate = alpha-D-ribose 1-phosphate + uracil [RHEA:24388]

Sub-pathway: UMP from uracil
Step 1 of 1: uracil phosphoribosyltransferase (EC 2.4.2.9). Genes: upp (AKJ31_13205, A0A0M0HYH1)
  UMP + diphosphate = 5-phospho-alpha-D-ribose 1-diphosphate + uracil [RHEA:13017]
